Pathway: Aminobenzoate degradation - Paenibacillus sp. JDR-2
KEGG pathway pjd00627
Organism: Paenibacillus sp. JDR-2 (Prokaryotes > Bacteria > Bacilli > Paenibacillus)
Derived from the reference map by orthology, which does not show that the pathway is active here.
Class: Metabolism > Xenobiotics biodegradation and metabolism

Reactions
* Phenol => 4-Hydroxybenzoate. 4-Hydroxybenzoate <=> Phenol + CO2 (R01238, EC 4.1.1.61). Catalysed by flavin prenyltransferase: Pjdr2_2409; 4-hydroxybenzoate decarboxylase subunit C: Pjdr2_4857.
* Benzamide => Benzoate. Benzamide + H2O <=> Benzoate + Ammonia (R05590, EC 3.5.1.4). Catalysed by amidase: Pjdr2_3091, Pjdr2_5902, Pjdr2_0528, Pjdr2_0278.

Compounds on the reference map, across all species
Catechol; Anthranilate; Phenol; 4-Hydroxybenzoate; Benzoate; 2,3-Dihydroxybenzoate; 3,4-Dihydroxybenzoate; Benzaldehyde; Aniline; p-Benzoquinone; Benzoyl-CoA; Hydroquinone; 4-Aminobenzoate; 3-Hydroxyanthranilate; 4-Hydroxybenzaldehyde; 4-Hydroxy-3-methoxy-benzaldehyde; 4-Nitrophenol; Crotonoyl-CoA; 1,2,3-Trihydroxybenzene; (S)-3-Hydroxybutanoyl-CoA; Gallate; o-Methoxyphenol; (R)-Mandelate; (S)-Mandelate; 2-Aminophenol; alpha-Oxo-benzeneacetic acid; Phloroglucinol; 2-Maleylacetate; 4-Nitrocatechol; Anthraniloyl-CoA; 4-Hydroxyaniline; Hydroxylaminobenzene; Phenolic phosphate; Benzene-1,2,4-triol; 4-Hydroxybenzoyl-CoA; (S)-4-Hydroxymandelate; 4-Nitrophenyl phosphate; 4-Hydroxyphenylglyoxylate; 2-Pyrone-4,6-dicarboxylate; 2-Aminomuconate semialdehyde; (1E)-4-Oxobut-1-ene-1,2,4-tricarboxylate; 4-Carboxy-2-hydroxymuconate semialdehyde; 2-Amino-5-oxocyclohex-1-enecarbonyl-CoA; 3-O-Methylgallate; Benzoyl phosphate; Vanillyl alcohol; 4-Aminobenzenesulfonate; Terephthalate; Parathion; Aminoparathion; Paraoxon; Diethylthiophosphoric acid; Diethylphosphoric acid; Vanillate; 4-Carboxy-4'-sulfoazobenzene; 4-Sulfocatechol; 3-Sulfomuconate; 4-Sulfolactone; Dihydrophloroglucinol; Nitrobenzene; Nitrosobenzene; 2-Hydroxy-1,4-benzoquinone; (R)-Mandelamide; 1,4-Cyclohexanedione; Benzonitrile; Benzamide; Syringic acid; 3-Nitrophenol; 3-Hydroxyaminophenol; Aminohydroquinone; Phenylboronic acid; o-Nitrobenzoate; o-Hydroxylaminobenzoate; Cyclopropanecarboxylate; Cyclopropanecarboxyl-CoA; 3-Hydroxy-5-oxohexanoate; 3-Hydroxy-5-oxohexanoyl-CoA; Thiobenzamide; Thiobenzamide S-oxide; Thiobenzamide S,S-dioxide; 5-Carboxyvanillic acid; 4-Carboxy-2-hydroxy-6-methoxy-6-oxohexa-2,4-dienoate; 5,5'-Dehydrodivanillate; 2,2',3-Trihydroxy-3'-methoxy-5,5'-dicarboxybiphenyl; 4-[2-(5-Carboxy-2-hydroxy-3-methoxyphenyl)-2-oxoethylidene]-2-hydroxy-2-pentenedioate; 4-Aminocatechol

Related pathways
* Chlorocyclohexane and chlorobenzene degradation; Benzoate degradation; Tryptophan metabolism
